16bestgem Desmarestia herbacea MALE: L-phenylalanine biosynthesis I
Organism: Desmarestia herbacea
3 reactions and 10 genes.

1. Chorismate pyruvatemutase (CHORISMATEMUT-RXN)
   chorismate ⇌ prephenate  (cytosol)
   Genes: D_herbacea_M_contig26_6974_1

2. Prephenate hydro-lyase (decarboxylating) (PREPHENATEDEHYDRAT-RXN)
   H+ + prephenate ⇌ 3-phenyl-2-oxopropanoate + H2O + CO2  (cytosol)
   Genes: (D_herbacea_M_contig1_104_1) or (D_herbacea_M_contig154_3091_1) or (D_herbacea_M_contig15_2864_1)

3. L-Phenylalanine:2-oxoglutarate aminotransferase (RXN-10814)
   L-phenylalanine + 2-oxoglutarate ⇌ 3-phenyl-2-oxopropanoate + L-glutamate  (cytosol)
   Genes: (D_herbacea_M_contig74_14529_1) or (D_herbacea_M_contig15_2864_1) or (D_herbacea_M_contig27_7323_1) or (D_herbacea_M_contig392_9999_1) or (D_herbacea_M_contig4_10224_1 and D_herbacea_M_contig4_10222_1 and D_herbacea_M_contig4_10225_1) or (D_herbacea_M_contig4_10222_1)